DUMP biosynthesis in Sinocyclocheilus anshuiensis

Class: Pyrimidine metabolism. Proteins placed by automatic annotation (unreviewed entries).

Sub-pathway: dUMP from dCTP (dUTP route)
Step 2 of 2: dUTP diphosphatase (EC 3.6.1.23). Genes: dut (A0A671NAV4), ENSSANG00000026563.1 (A0A671P5E1)
  dUTP + H2O = dUMP + diphosphate + H(+) [RHEA:10248]
